Selenocysteinyl-tRNA(Sec) biosynthesis in Pelagerythrobacter marensis

Class: Aminoacyl-tRNA biosynthesis. Proteins placed by automatic annotation (unreviewed entries).

Sub-pathway: L-seryl-tRNA(Sec) from L-serine and tRNA(Sec)
Step 1 of 1: serine--tRNA ligase (EC 6.1.1.11). Genes: serS (AM2010_273, A0A0G3X584)
  tRNA(Ser) + L-serine + ATP = L-seryl-tRNA(Ser) + AMP + diphosphate + H(+) [RHEA:12292]
  tRNA(Sec) + L-serine + ATP = L-seryl-tRNA(Sec) + AMP + diphosphate + H(+) [RHEA:42580]
